Dimethylallyl diphosphate biosynthesis in Marinifilum breve

Class: Isoprenoid biosynthesis. Proteins placed by automatic annotation (unreviewed entries).

Sub-pathway: dimethylallyl diphosphate from (2E)-4-hydroxy-3-methylbutenyl diphosphate
Step 1 of 1: 4-hydroxy-3-methylbut-2-enyl diphosphate reductase (EC 1.17.7.4). Genes: pfkA (DF185_12670, A0A2V4A9V4)
  isopentenyl diphosphate + 2 oxidized [2Fe-2S]-[ferredoxin] + H2O = (2E)-4-hydroxy-3-methylbut-2-enyl diphosphate + 2 reduced [2Fe-2S]-[ferredoxin] + 2 H(+) [RHEA:24488]
  dimethylallyl diphosphate + 2 oxidized [2Fe-2S]-[ferredoxin] + H2O = (2E)-4-hydroxy-3-methylbut-2-enyl diphosphate + 2 reduced [2Fe-2S]-[ferredoxin] + 2 H(+) [RHEA:24825]
